Organism: Oryza sativa aus subgroup

Inferred computationally, by protein orthology, from the curated rice pathway; names of forms and residue numbers follow that pathway's proteins.

Steps:

Step 1: homoserine kinase
Reaction: homoserine + ATP → O-phospho-L-homoserine + ADP
Takes place in: plastid stroma
Catalysed by: Os02t0831800-01 [cytosol], homoserine kinase activity (EC 2.7.1.39)
Where:
  homoserine = L-homoserine
Follows, from another pathway: homoserine dehydrogenase

Participating genes (1): Os02t0831800-01

Name of the pathway: Threonine biosynthesis from homoserine
Plant Reactome R-OKA-1119262; GO: L-threonine biosynthetic process (GO:0009088)

Parent pathway: Amino acid biosynthesis